Organism: Mus musculus (translated from human by orthology)

Regulation collected from pathway and interaction resources:
1. Cdk5 (Cyclin-dependent kinase 5) acts on [this gene product] [PhosphoSite, SIGNOR, iPTMnet; PMID 22577147]
2. Gsk3a (Glycogen synthase kinase-3 alpha) activates [this gene product] [PhosphoSite, SIGNOR, iPTMnet; PMID 22577147]
3. Gsk3b (Glycogen synthase kinase-3 beta) activates [this gene product] [PhosphoSite, SIGNOR; PMID 22577147]
4. Mapk1 (Mitogen-activated protein kinase 1) acts on [this gene product] [PhosphoSite, SIGNOR, iPTMnet; PMID 22577147]
5. Signalling regulators without a cited paper, each acts on [this gene product]: Mapk8 [PhosphoSite]
6. Phosphorylation at Ser60 by Gsk3b [PhosphoSite, SIGNOR; PMID 22577147]; Gsk3a [PhosphoSite, SIGNOR; PMID 22577147]; Mapk8 [PhosphoSite]
7. Phosphorylation at Ser68 by Cdk5 [PhosphoSite, SIGNOR; PMID 22577147]; Mapk1 [PhosphoSite, SIGNOR; PMID 22577147]
8. Phosphorylation at Ser73 by Cdk5 [PhosphoSite, SIGNOR; PMID 22577147]
9. Binding partners, no direction known: Spcs2 [HPRD, SPIKE; PMID 16169070]; Trpc5 [Lit-BM-17, TRIP; PMID 12858178]

Target: Stmn3
Identifier: O70166
Protein name: Stathmin-3